Organism: Streptomyces apricus. Proteins placed by automatic annotation (unreviewed entries).

Other members. Genes: FGF04_25125 (A0A5B0ASK9)

Pathway: L-arabinan degradation (glycan metabolism) in Streptomyces apricus.
